XMP biosynthesis via de novo pathway in Pseudonocardia benzenivorans CB1190

Class: Purine metabolism. Proteins placed by automatic annotation (unreviewed entries).

Sub-pathway: XMP from IMP
Step 1 of 1: IMP dehydrogenase (EC 1.1.1.205). Genes: guaB (Psed_5351, F4CV16)
  IMP + NAD(+) + H2O = XMP + NADH + H(+) [RHEA:11708]
